# Carbapenem biosynthesis - Thermoanaerobacter kivui
KEGG pathway tki00332
Organism: Thermoanaerobacter kivui (Prokaryotes > Bacteria > Clostridia > Thermoanaerobacter)
The steps and any description are KEGG's general ones. This genome's genes are matched to them by orthology.
Class: Metabolism > Biosynthesis of other secondary metabolites

Reactions:
* L-Glutamate => L-Glutamyl 5-phosphate. ATP + L-Glutamate <=> ADP + L-Glutamyl 5-phosphate (R00239, EC 2.7.2.11). Catalysed by glutamate 5-kinase: proB (TKV_c11910).
* L-Glutamyl 5-phosphate => L-Glutamate 5-semialdehyde. L-Glutamate 5-semialdehyde + Orthophosphate + NADP+ <=> L-Glutamyl 5-phosphate + NADPH + H+ (R03313, EC 1.2.1.41). Catalysed by glutamate-5-semialdehyde dehydrogenase: proA (TKV_c11920).
